AGORA2 Megamonas rupellensis DSM 19944: Vitamin B12 metabolism
Organism: Megamonas rupellensis DSM 19944
25 reactions and 16 genes.
Reactions are grouped by the subsystem they have in other AGORA2 strains.

1. Cobinamide adenyltransferase (CBIAT), EC 2.5.1.17
   ATP + Cobinamide + H+ <=> Adenosyl cobinamide + triphosphate(5-)  (cytoplasm)
   Genes: F553_RS0109185 or cobO
   MetaNetX MNXR81868

2. Adenosyl cobinamide kinase (ADOCBIK), EC 2.7.1.156
   Adenosyl cobinamide + ATP => Adenosyl cobinamide phosphate + ADP + H+  (cytoplasm)
   Genes: cobU
   MetaNetX MNXR81559

3. Adenosyl cobinamide phosphate guanyltransferase (ACBIPGT), EC 2.7.1.156
   Adenosyl cobinamide phosphate + GTP + H+ => Adenosine-GDP-cobinamide + Diphosphate  (cytoplasm)
   Genes: cobU
   MetaNetX MNXR356

4. Adenosylcobalamin 5-phosphate synthase (ADOCBLS), EC 3.1.3.73
   Adenosine-GDP-cobinamide + N1-(alpha-D-ribosyl)-5,6-dimethylbenzimidazole => Adenosylcobalamin + GMP + H+  (cytoplasm)
   Genes: cobS
   MetaNetX MNXR81563

5. Adenosyl cobinamide kinase (GTP) (ADOCBIK2), EC 2.7.1.156
   Adenosyl cobinamide + GTP => Adenosyl cobinamide phosphate + GDP + H+  (cytoplasm)
   Genes: cobU
   MetaNetX MNXR85460

6. precorrin-6Y C5,15-methyltransferase (decarboxylating) (CPC6MT), EC 2.1.1.132
   2 S-Adenosyl-L-methionine + cobalt-dihydro-precorrin 6 => 2 S-Adenosyl-L-homocysteine + CO2 + cobalt-precorrin 8 + H+  (cytoplasm)
   Genes: cbiT
   MetaNetX MNXR71639

7. S adenosyl L methionine precorrin 1 C methyltransferase (P1CM)
   S-Adenosyl-L-methionine + Precorrin 1 <=> S-Adenosyl-L-homocysteine + dihydrosirohydrochlorin  (cytoplasm)
   Genes: cobA
   MetaNetX MNXR6043

8. S adenosyl L methionine uroporphyrinogen III C methyltransferase (UPP3MT3)
   S-Adenosyl-L-methionine + Uroporphyrinogen III <=> S-Adenosyl-L-homocysteine + H+ + Precorrin 1  (cytoplasm)
   Genes: cobA
   MetaNetX MNXR5475

9. precorrin-2 C20-methyltransferase (PC20M), EC 2.1.1.130
   S-Adenosyl-L-methionine + dihydrosirohydrochlorin => S-Adenosyl-L-homocysteine + H+ + Precorrin 3 A  (cytoplasm)
   Genes: cobI
   MetaNetX MNXR4115

10. precorrin-8X methylmutase (CPC8MM), EC 5.4.1.2
   cobalt-precorrin 8 <=> Cobyrinate  (cytoplasm)
   Genes: F553_RS0100750
   MetaNetX MNXR82041

11. cob(I)yrinic acid a,c-diamide adenosyltransferase (CYRDAAT), EC 2.5.1.17
   ATP + Cob(I)yrinate a,c diamide + H+ => Adenosyl cobyrinate diamide + triphosphate(5-)  (cytoplasm)
   Genes: cobO or F553_RS0109185
   MetaNetX MNXR82082

12. adenosylcobyric acid synthase (glutamine-hydrolysing) (ADCYRS), EC 6.3.5.10
   Adenosyl cobyrinate diamide + 4 ATP + 4 L-glutamine + 4 H2O => adenosyl-cobyric acid + 4 ADP + 4 L-glutamate + 4 H+ + 4 phosphate  (cytoplasm)
   Genes: F553_RS0100740
   MetaNetX MNXR81554

13. adenosylcobinamide-phosphate synthase (ADCPS1), EC 6.3.1.10
   adenosyl-cobyric acid + 1-Aminopropan-2-ol + ATP => Adenosyl cobinamide + ADP + H+ + phosphate  (cytoplasm)
   Genes: cbiB
   MetaNetX MNXR81553

14. adenosylcobinamide-phosphate synthase (ADCPS2), EC 6.3.1.10
   adenosyl-cobyric acid + D-1-Aminopropan-2-ol O-phosphate + ATP => Adenosyl cobinamide phosphate + ADP + H+ + phosphate  (cytoplasm)
   Genes: cbiB
   MetaNetX MNXR469

15. precorrin-3B C17-methyltransferase (PC17M), EC 2.1.1.131
   S-Adenosyl-L-methionine + Precorrin 3B => S-Adenosyl-L-homocysteine + 3 H+ + Precorrin 4  (cytoplasm)
   Genes: cobJ
   MetaNetX MNXR4114

16. precorrin-4 C11-methyltransferase (PC11M), EC 2.1.1.133
   S-Adenosyl-L-methionine + Precorrin 4 => S-Adenosyl-L-homocysteine + H+ + Precorrin 5  (cytoplasm)
   Genes: cobM
   MetaNetX MNXR4113

17. precorrin-6Y C5,15-methyltransferase (decarboxylating) (PC6YM), EC 2.1.1.132
   2 S-Adenosyl-L-methionine + Precorrin 6B => 2 S-Adenosyl-L-homocysteine + CO2 + 2 H+ + Precorrin 8  (cytoplasm)
   Genes: cbiT or cbiE
   MetaNetX MNXR82040

18. precorrin-8X methylmutase (PC8XM), EC 5.4.1.2
   H+ + Precorrin 8 => Hydrogenobyrinate  (cytoplasm)
   Genes: F553_RS0100750
   MetaNetX MNXR83577

19. alpha-ribazole 5-phosphate phosphatase (RZ5PP), EC 3.1.3.-
   N1-(5-Phospho-alpha-D-ribosyl)-5,6-dimethylbenzimidazole + H2O => phosphate + N1-(alpha-D-ribosyl)-5,6-dimethylbenzimidazole  (cytoplasm)
   Genes: F553_RS0100525
   MetaNetX MNXR4671

20. sirohydrochlorin cobaltochelatase, irreversible (SHCHCC2), EC 4.99.1.3
   Co2+ + sirohydrochlorin => cobalt-precorrin 2 + H+  (cytoplasm)
   Genes: F553_RS0102670
   MetaNetX MNXR85382

21. precorrin-2 C20-methyltransferase (CPC2MT), EC 2.1.1.130
   S-Adenosyl-L-methionine + cobalt-precorrin 2 => S-Adenosyl-L-homocysteine + cobalt-precorrin 3 + H+  (cytoplasm)
   Genes: cobI
   MetaNetX MNXR82029

22. precorrin-3B C17-methyltransferase (CPC3MT), EC 2.1.1.131
   S-Adenosyl-L-methionine + cobalt-precorrin 3 => S-Adenosyl-L-homocysteine + cobalt-precorrin 4  (cytoplasm)
   Genes: cobJ
   MetaNetX MNXR68567

23. precorrin-4 C11-methyltransferase (CPC4MT), EC 2.1.1.133
   S-Adenosyl-L-methionine + cobalt-precorrin 4 => S-Adenosyl-L-homocysteine + cobalt-precorrin 5 + H+  (cytoplasm)
   Genes: cobM
   MetaNetX MNXR68568

24. sirohydrochlorin ferrochelatase (SHCHF), EC 2.1.1.107, 1.3.1.76, 4.99.1.4
   Fe2+ + sirohydrochlorin => 3 H+ + Siroheme  (cytoplasm)
   Genes: F553_RS0102670
   MetaNetX MNXR69900

25. threonine-phosphate decarboxylase (THRPD), EC 4.1.1.81
   H+ + L-Threonine O-3-phosphate => D-1-Aminopropan-2-ol O-phosphate + CO2  (cytoplasm)
   Genes: cobD
   MetaNetX MNXR5061

Genes: cobU, cbiB, F553_RS0100740, cobS, F553_RS0109185, cobO, cobI, cobJ, cobM, cbiT, F553_RS0100750, cobA, cbiE, F553_RS0100525, F553_RS0102670, cobD